Gut microbiome atlas model msp_0767: Reactions with no subsystem (part 1 of 3)
Organism: unclassified Tyzzerella (metagenomic species pangenome msp_0767)
483 reactions.

- 2 Melitose <=> Sucrose + 1F-alpha-D-Galactosylraffinose in the cytosol. Raffinose:raffinose alpha-D-galactosyltransferase (EC 2.4.1.166), no gene assigned.
- Phosphate + PPi => H2O + Triphosphate in the cytosol. Triphosphate phosphohydrolase (EC 3.6.1.25, 3.6.1.1), no gene assigned.
- ADP + H+ + Triphosphate => ATP + PPi in the cytosol. ATP:polyphosphate phosphotransferase (EC 2.7.4.1), no gene assigned.
- AMP + H+ + Triphosphate <=> ADP + PPi in the cytosol. adenylate kinase (Inorganic triphosphate) (EC 2.7.4.3), no gene assigned.
- H2O + Adenosine 3-5-bisphosphate => Phosphate + AMP + H+ in the cytosol. Adenosine 3',5'-bisphosphate 3'(2')-phosphohydrolase (EC 3.1.3.7), no gene assigned.
- ATP + D-Fructose => ADP + D-fructose-6-phosphate in the cytosol. ATP:D-fructose 6-phosphotransferase (EC 2.7.1.1, 2.7.1.4), no gene assigned.
- PPi + D-fructose-6-phosphate => Phosphate + H+ + D-fructose-1,6-bisphosphate in the cytosol. Pyrophosphate:D-fructose-6-phosphate 1-phosphotransferase (EC 2.7.1.90), no gene assigned.
- CTP + D-fructose-6-phosphate => CDP + D-fructose-1,6-bisphosphate in the cytosol. CTP:D-fructose-6-phosphate 1-phosphotransferase (EC 2.7.1.11), no gene assigned.
- Phosphoenolpyruvate + CDP => Pyruvate + CTP in the cytosol. CTP:pyruvate O2-phosphotransferase (EC 2.7.1.40), no gene assigned.
- H2O + Cystathionine <=> NH3 + Pyruvate + Homocysteine in the cytosol. Cystathionine L-homocysteine-lyase (deaminating) (EC 4.4.1.8), no gene assigned.
- Pyruvate + L-2,4-Diaminobutyrate <=> L-Alanine + L-Aspartate4-semialdehyde in the cytosol. L-2,4-Diaminobutanoate:pyruvate aminotransferase (EC 2.6.1.46), no gene assigned.
- H2O + N-Acetylmuramoyl-Ala <=> L-Alanine + N-Acetyl-D-muramoate in the cytosol. N-Acetylmuramoyl-Ala amidohydrolase (EC 3.5.1.28), no gene assigned.
- H2O + N-Acetylmuramoyl-Ala <=> L-Alanine + N-Acetylmuramate in the cytosol. N-Acetylmuramoyl-Ala amidohydrolase (EC 3.5.1.28), no gene assigned.
- 54.613 H2O + 59.98 ATP + 0.001787 NAD + 4.5e-05 NADH + 0.000335 NADPH + 0.000112 NADP + 0.000168 CoA + 0.01128 NH3 + 0.000223 FAD + 0.000223 Pyridoxal phosphate + 0.000223 S-Adenosyl-L-methionine + 0.000279 Acetyl-CoA + 0.2557 L-Glutamate + 0.000223 Heme + 0.003008 Mn2+ + 0.5953 Glycine + 0.003008 Zn2+ + 0.4991 L-Alanine + 0.2091 GTP + 0.3334 L-Lysine + 0.2342 L-Aspartate + 0.000223 GSH + 0.00376 Sulfate + 0.2874 L-Arginine + 0.1298 CTP + 0.2557 L-Glutamine + 0.2097 L-Serine + 0.000223 TPP + 0.003008 Cu2+ + 0.1493 L-Methionine + 0.1401 UTP + 0.004512 Ca2+ + 0.05523 L-Tryptophan + 0.18 L-Phenylalanine + 0.134 L-Tyrosine + 3.1e-05 Malonyl-CoA + 9.8e-05 Succinyl-CoA + 0.08899 L-Cysteine + 0.000223 Tetrahydrofolate + 0.004512 Cl- + 0.4378 L-Leucine + 0.02481 dATP + 0.03327 Putrescine + 0.0921 L-Histidine + 0.000223 5-10-Methylenetetrahydrofolate + 0.2148 L-Proline + 0.2342 L-Asparagine + 0.003008 Co2+ + 0.4119 L-Valine + 0.2465 L-Threonine + 0.000223 10-Formyltetrahydrofolate + 0.000223 Chorismate + 0.000223 Riboflavin + 0.02561 dGTP + 0.007519 Mg + 0.006744 Spermidine + 0.2823 L-Isoleucine + 0.000223 5-Methyltetrahydrofolate + 0.02561 dCTP + 0.02481 TTP + 0.000223 Siroheme + 5.5e-05 Bactoprenyl diphosphate + 0.006767 Fe2+ + 0.006767 fe3 + 0.001345 two linked disacharide tripeptide murein units (uncrosslinked, middle of chain) + 0.000605 two disacharide linked murein units, tripeptide crosslinked tetrapeptide (A2pm->D-ala) (middle of chain) + 0.005381 two linked disacharide tetrapeptide murein units (uncrosslinked, middle of chain) + 0.005448 two disacharide linked murein units, tetrapeptide corsslinked tetrapeptide (A2pm->D-ala) (middle of chain) + 0.000673 three disacharide linked murein units (tetrapeptide crosslinked tetrapeptide (A2pm->D-ala) & tetrapeptide corsslinked tetrapeptide (A2pm->D-ala)) (middle of chain) => 59.81 ADP + 58.8062 Phosphate + 0.7498 PPi + 59.81 H+ + Biomass in the cytosol. Biomass_Bacteria, no gene assigned.
- TPP + ALCTT <=> Pyruvate + 2-Hydroxyethyl-ThPP in the cytosol. 2-Acetolactate pyruvate-lyase (carboxylating) (EC 2.2.1.6), no gene assigned.
- CoA + Pyruvate + Oxidizedferredoxin => CO2 + Acetyl-CoA + H+ + Reducedferredoxin in the cytosol. rxn05938 (EC 1.2.7.1), no gene assigned.
- Acetyl-CoA + Citrate <=> Acetate + (3S)-Citryl-CoA in the cytosol. Acetyl-CoA:citrate CoA-transferase (EC 2.8.3.10), no gene assigned.
- Acetyl-CoA + Glutaconic acid <=> Acetate + Glutaconyl-1-CoA in the cytosol. (E)-Glutaconate CoA-transferase (EC 2.8.3.12), no gene assigned.
- Selenocysteine + O-Acetylhomoserine <=> Acetate + H+ + Selenocystathionine in the cytosol. O-Acetylhomoserine succinate-lyase (adding cysteine) (EC 2.5.1.48), no gene assigned.
- H2O + Selenocystathionine <=> NH3 + 2-Oxobutyrate + Selenocysteine in the cytosol. Selenocystathionine Lysteine-lyase (deaminating) (EC 4.4.1.1), no gene assigned.
- 2-Oxobutyrate + 2-Hydroxyethyl-ThPP => TPP + 2-Aceto-2-hydroxybutanoate in the cytosol. (S)-2-Aceto-2-hydroxybutanoate pyruvate-lyase (carboxylating) (EC 2.2.1.6), no gene assigned.
- TPP + D-Xylulose5-phosphate <=> Glyceraldehyde3-phosphate + 2-(1,2-Dihydroxyethyl)-TPP in the cytosol. D-xylulose-5-phosphate:thiamin diphosphate (EC 2.2.1.1, 2.2.1.3), no gene assigned.
- H2O + Pyruvate + Glyceraldehyde3-phosphate => Phosphate + CO2 + 1-Deoxy-D-xylulose in the cytosol. Hypothetical enzyme, no gene assigned.
- L-Tyrosine + L-Cysteine + 1-Deoxy-D-xylulose => H2O + CO2 + NH3 + Pyruvate + 2 H+ + 4-Methyl-5--2-hydroxyethyl-thiazole + 4-Hydroxy-benzylalcohol in the cytosol. thiazole synthesis from xylulose, no gene assigned.
- Pyruvate + H+ + Protein N-pros-phosphohistidine => Phosphoenolpyruvate + Protein histidine in the cytosol. Phosphoenolpyruvate:protein-L-histidine N-pros-phosphotransferase (EC 2.7.3.9), no gene assigned.
- UDP + Phosphoenolpyruvate => Pyruvate + UTP in the cytosol. UTP:pyruvate O2-phosphotransferase (EC 2.7.1.40), no gene assigned.
- CoA + Pyruvate + FMN + H+ => CO2 + Acetyl-CoA + FMNH2 in the cytosol. PDH2 (EC 1.2.7.1), no gene assigned.
- Acetyl-CoA + Maltose => CoA + Acetyl-maltose in the cytosol. Acetyl-CoA:maltose O-acetyltransferase (EC 2.3.1.79), no gene assigned.
- Acetyl-CoA + beta-D-Galactoside => CoA + 6-Acetyl-beta-D-galactoside in the cytosol. Acyl-CoA:beta-D-galactoside 6-acetyltransferase (EC 2.3.1.18), no gene assigned.
- Acetyl-CoA + Carboxybiotin-carboxyl-carrier protein => Malonyl-CoA + Holo-[carboxylase] in the cytosol. Acetyl-CoA:carbon-dioxide ligase (ADP-forming) (EC 6.4.1.2), no gene assigned.
- ATP + H2CO3 + Holo-[carboxylase] <=> ADP + Phosphate + H+ + Carboxybiotin-carboxyl-carrier protein in the cytosol. biotin-carboxyl-carrier-protein:carbon-dioxide ligase (ADP-forming) (EC 6.3.4.14), no gene assigned.
- Acetyl-CoA + D-Glucose => CoA + 6-Acetyl-D-glucose in the cytosol. D-glucose O-acetyltransferase (EC 2.3.1.79), no gene assigned.
- Acetyl-CoA + Spermidine => CoA + H+ + N8-Acetylspermidine in the cytosol. Spermidine acetyltransferase (N8) (EC 2.3.1.57), no gene assigned.
- 2 Acetyl-CoA + Spermine => 2 CoA + 2 H+ + N1,N12-Diacetylspermine in the cytosol. Spermidine acetyltransferase (spermine) (EC 2.3.1.57), no gene assigned.
- Acetyl-CoA + 2-Oxoglutarate => CoA + H+ + trans-homoaconitate in the cytosol. alpha-ketoglutarate:CoA ligase (EC 4.1.3.-), no gene assigned.
- H2O + 4-Coumaroyl-CoA <=> Acetyl-CoA + p-Hydroxybenzaldehyde in the cytosol. Enoyl-CoA hydratase/aldolase, no gene assigned.
- H2O + NAD + CoA + 4-Coumaroyl-CoA <=> NADH + Acetyl-CoA + H+ + 4-hydroxybenoyl-CoA in the cytosol. 4-hydroxybenzoyl-CoA formation, no gene assigned.
- Acetyl-CoA + Phosphinothricin <=> CoA + N-Acetylphinothricin in the cytosol. acetyl-CoA:phosphinothricin N-acetyltransferase (EC 2.3.1.183), no gene assigned.
- H2O + 4-hydroxybenoyl-CoA <=> CoA + H+ + 4-Hydroxybenzoate in the cytosol. 4-hydroxybenzoate formation, no gene assigned.
- NAD + 4-Hydroxy-benzylalcohol <=> NADH + H+ + p-Hydroxybenzaldehyde in the cytosol. 4-hydroxy-benzyl-alcohol dehydrogenase, no gene assigned.
- 5-10-Methylenetetrahydrofolate + dUMP + FMNH2 <=> FMN + Tetrahydrofolate + dTMP in the cytosol. TMDSf (EC 2.1.1.45), no gene assigned.
- Tetrahydrofolate + S-aminomethyldihydrolipoamide <=> NH3 + 5-10-Methylenetetrahydrofolate + Dihydrolipoamide in the cytosol. glycine-cleavage system (lipoamide) irreversible, mitochondrial (EC 2.1.2.10), no gene assigned.
- 5-10-Methylenetetrahydrofolate + FADH2 <=> FAD + 5-Methyltetrahydrofolate in the cytosol. 5-Methyltetrahyfrofolate:(acceptor) oxidoreductase (EC 1.5.1.20, 1.7.99.5), no gene assigned.
- 5-10-Methylenetetrahydrofolate + FADH2 + tRNA UpsiC => FAD + Tetrahydrofolate + tRNA TpsiC in the cytosol. 5,10-Methylenetetrahydrofolate:tRNA-UpsiC (EC 2.1.1.74), no gene assigned.
- NAD + Dihydrolipoamide <=> NADH + H+ + Lipoamide in the cytosol. Dihydrolipoamide:NAD+ oxidoreductase (EC 1.8.1.4), no gene assigned.
- Glycine + H+ + Lipoamide <=> CO2 + S-aminomethyldihydrolipoamide in the cytosol. glycine-cleavage complex (lipoamide), mitochondrial (EC 1.4.4.2), no gene assigned.
- Pyruvate + dCTP <=> Phosphoenolpyruvate + dCDP in the cytosol. rxn90004 (EC 2.7.1.40), no gene assigned.
- Phosphoenolpyruvate + IDP => Pyruvate + ITP in the cytosol. ITP:pyruvate O2-phosphotransferase (EC 2.7.1.40), no gene assigned.
- Pyruvate + TTP <=> Phosphoenolpyruvate + dTDP in the cytosol. rxn90005 (EC 2.7.1.40), no gene assigned.
- ITP + D-fructose-6-phosphate => IDP + D-fructose-1,6-bisphosphate in the cytosol. ITP:D-fructose-6-phosphate 1-phosphotransferase (EC 2.7.1.11), no gene assigned.
- AMP + ITP <=> ADP + IDP in the cytosol. adentylate kinase (ITP) (EC 2.7.4.3), no gene assigned.
- ITP + Sedoheptulose7-phosphate => IDP + Sedoheptulose 1,7-bisphosphate in the cytosol. ITP:Sedoheptulose 7-phosphate 1-phosphotransferase (EC 2.7.1.11), no gene assigned.
- UTP + D-fructose-6-phosphate => UDP + D-fructose-1,6-bisphosphate in the cytosol. UTP:D-fructose-6-phosphate 1-phosphotransferase (EC 2.7.1.11), no gene assigned.
- UTP + Sedoheptulose7-phosphate => UDP + Sedoheptulose 1,7-bisphosphate in the cytosol. UTP:Sedoheptulose 7-phosphate 1-phosphotransferase (EC 2.7.1.11), no gene assigned.
- UTP + Mevalonic acid => UDP + 5-phosphomevalonate in the cytosol. mevalonate kinase (utp) (EC 2.7.1.36), no gene assigned.
- TPP + Sedoheptulose7-phosphate <=> ribose-5-phosphate + 2-(1,2-Dihydroxyethyl)-TPP in the cytosol. D-Sedoheptulose-7-phosphate:thiamin diphosphate (EC 2.2.1.1), no gene assigned.
- CoA + 2-Oxobutyrate + Oxidizedferredoxin <=> CO2 + H+ + Propionyl-CoA + Reducedferredoxin in the cytosol. 2-oxobutanoate:ferredoxin 2-oxidoreductase (CoA-propionylating) (EC 1.2.7.1, 1.2.7.2), no gene assigned.
- 2 L-Glutamate + Oxidizedferredoxin <=> 2-Oxoglutarate + L-Glutamine + 2 H+ + Reducedferredoxin in the cytosol. L-Glutamate:ferredoxin oxidoreductase (transaminating) (EC 1.4.7.1), no gene assigned.
- 2-Oxoglutarate + 4-Hydroxy-L-glutamate <=> L-Glutamate + 4-Hydroxy-2-oxoglutarate in the cytosol. 4-Hydroxy-L-glutamate:2-oxoglutarate aminotransferase (EC 2.6.1.23, 2.6.1.1), no gene assigned.
- ATP + L-Glutamate + 10-Formyltetrahydrofolate => ADP + Phosphate + H+ + 10-Formyl-THF-L-glutamate in the cytosol. 10-Formyltetrahydrofolate:L-glutamate ligase (ADP-forming) (EC 6.3.2.12, 6.3.2.17), no gene assigned.
- ATP + L-Glutamate + 10-Formyl-THF-L-glutamate => ADP + Phosphate + H+ + 10-Formyl-THF-polyglutamate in the cytosol. 10-Formyltetrahydrofolyl L-glutamate:L-glutamate gamma-ligase (EC 6.3.2.17), no gene assigned.
- CO2 + H+ + Succinyl-CoA + Reducedferredoxin <=> CoA + 2-Oxoglutarate + Oxidizedferredoxin in the cytosol. 2-oxoglutarate synthase (rev) (EC 1.2.7.3), no gene assigned.
- NADH + 2-Oxoglutarate + H+ => NAD + 2-Hydroxyglutarate in the cytosol. rxn11732 (EC 1.1.1.95), no gene assigned.
- 2 Oxidizedferredoxin + H2 => 2 H+ + 2 Reducedferredoxin in the cytosol. Reduced ferredoxin:H+ oxidoreductase (EC 1.12.7.2), no gene assigned.
- 7 H+ + Sulfite + 3 Reducedferredoxin => 3 H2O + H2S + 3 Oxidizedferredoxin in the cytosol. Hydrogen-sulfide:ferredoxin oxidoreductase (EC 1.8.7.1), no gene assigned.
- NADP + H+ + Reducedferredoxin <=> NADPH + Oxidizedferredoxin in the cytosol. Ferredoxin:NADP+ oxidoreductase (EC 1.18.1.2), no gene assigned.
- 3 H2O + Selenide + 6 Oxidizedferredoxin <=> 6 H+ + Selenite + 6 Reducedferredoxin in the cytosol. Hydrogen-sulfide:ferredoxin oxidoreductase (EC 1.8.7.1), no gene assigned.
- AMP + Cytochrome c3+ + Selenite => 2 H+ + Cytochrome c2+ + Adenylylselenate in the cytosol. AMP,sulfite:(acceptor) oxidoreductase (EC 1.8.99.2), no gene assigned.
- 2 Cytochrome c2+ + Adenylylselenate => AMP + 2 Cytochrome c3+ + Selenite in the cytosol. AMP,sulfite:(acceptor) oxidoreductase (EC 1.8.99.2), no gene assigned.
- ATP + Adenylylselenate <=> ADP + H+ + 3'-Phosphoadenylylselenate in the cytosol. ATP:adenylylsulfate 3'-phosphotransferase (EC 2.7.1.25), no gene assigned.
- CO2 + H+ + S-2-(Indol-3-yl)acetyl-CoA + Reducedferredoxin => CoA + Indolepyruvate + Oxidizedferredoxin in the cytosol. 3-(indol-3-yl)pyruvate:ferredoxin oxidoreductase (EC 1.2.7.8), no gene assigned.
- CTP + Sedoheptulose7-phosphate => CDP + Sedoheptulose 1,7-bisphosphate in the cytosol. CTP:Sedoheptulose 7-phosphate 1-phosphotransferase (EC 2.7.1.11), no gene assigned.
- CTP + 1,2-didodecanoyl-sn-glycerol 3-phosphate <=> PPi + CDP-1,2-didodecanoylglycerol in the cytosol. CDP-diacylglycerol synthetase (n-C12:0) (EC 2.7.7.41), no gene assigned.
- Glycerol-3-phosphate + CDP-1,2-didodecanoylglycerol <=> CMP + Phosphatidylglycerophosphate didodecanoyl in the cytosol. Phosphatidylglycerol synthase (n-C12:0) (EC 2.7.8.5), no gene assigned.
- H2O + Phosphatidylglycerophosphate didodecanoyl => Phosphate + H+ + Phosphatidylglycerol didodecanoyl in the cytosol. phosphatidylglycerol phosphate phosphatase (n-C14:0) (EC 3.1.3.27), no gene assigned.
- L-Serine + CDP-1,2-didodecanoylglycerol => CMP + H+ + phosphatidylserine didodecanoyl in the cytosol. Phosphatidylserine syntase (n-C12:0) (EC 2.7.8.8), no gene assigned.
- CTP + 1,2-ditetradecanoyl-sn-glycerol 3-phosphate <=> PPi + CDP-1,2-ditetradecanoylglycerol in the cytosol. CDP-diacylglycerol synthetase (n-C14:0) (EC 2.7.7.41), no gene assigned.
- Glycerol-3-phosphate + CDP-1,2-ditetradecanoylglycerol <=> CMP + Phosphatidylglycerophosphate ditetradecanoyl in the cytosol. Phosphatidylglycerol synthase (n-C14:0) (EC 2.7.8.5), no gene assigned.
- H2O + Phosphatidylglycerophosphate ditetradecanoyl => Phosphate + H+ + Phosphatidylglycerol ditetradecanoyl in the cytosol. phosphatidylglycerol phosphate phosphatase (n-C14:0) (EC 3.1.3.27), no gene assigned.
- L-Serine + CDP-1,2-ditetradecanoylglycerol => CMP + H+ + phosphatidylserine ditetradecanoyl in the cytosol. Phosphatidylserine syntase (n-C14:0) (EC 2.7.8.8), no gene assigned.
- CTP + 1,2-ditetradec-7-enoyl-sn-glycerol 3-phosphate <=> PPi + CDP-1,2-ditetradec-7-enoylglycerol in the cytosol. CDP-diacylglycerol synthetase (n-C14:1) (EC 2.7.7.41), no gene assigned.
- Glycerol-3-phosphate + CDP-1,2-ditetradec-7-enoylglycerol <=> CMP + Phosphatidylglycerophosphate ditetradec-7-enoyl in the cytosol. Phosphatidylglycerol synthase (n-C14:1) (EC 2.7.8.5), no gene assigned.
- H2O + Phosphatidylglycerophosphate ditetradec-7-enoyl => Phosphate + H+ + Phosphatidylglycerol ditetradec-7-enoyl in the cytosol. phosphatidylglycerol phosphate phosphatase (n-C14:1) (EC 3.1.3.27), no gene assigned.
- L-Serine + CDP-1,2-ditetradec-7-enoylglycerol => CMP + H+ + phosphatidylserine ditetradec-7-enoyl in the cytosol. Phosphatidylserine syntase (n-C14:1) (EC 2.7.8.8), no gene assigned.
- CTP + 1,2-dihexadecanoyl-sn-glycerol 3-phosphate <=> PPi + CDP-1,2-dihexadecanoylglycerol in the cytosol. CDP-diacylglycerol synthetase (n-C16:0) (EC 2.7.7.41), no gene assigned.
- Glycerol-3-phosphate + CDP-1,2-dihexadecanoylglycerol => CMP + Phosphatidylglycerophosphate dihexadecanoyl in the cytosol. Phosphatidylglycerol synthase (n-C16:0) (EC 2.7.8.5), no gene assigned.
- H2O + Phosphatidylglycerophosphate dihexadecanoyl => Phosphate + H+ + Phosphatidylglycerol dihexadecanoyl in the cytosol. phosphatidylglycerol phosphate phosphatase (n-C16:0) (EC 3.1.3.27), no gene assigned.
- L-Serine + CDP-1,2-dihexadecanoylglycerol => CMP + H+ + phosphatidylserine dihexadecanoyl in the cytosol. Phosphatidylserine syntase (n-C16:0) (EC 2.7.8.8), no gene assigned.
- CTP + 1,2-dihexadec-9-enoyl-sn-glycerol 3-phosphate <=> PPi + CDP-1,2-dihexadec-9-enoylglycerol in the cytosol. CDP-diacylglycerol synthetase (n-C16:1) (EC 2.7.7.41), no gene assigned.
- Glycerol-3-phosphate + CDP-1,2-dihexadec-9-enoylglycerol <=> CMP + Phosphatidylglycerophosphate dihexadec-9-enoyl in the cytosol. Phosphatidylglycerol synthase (n-C16:1) (EC 2.7.8.5), no gene assigned.
- H2O + Phosphatidylglycerophosphate dihexadec-9-enoyl => Phosphate + H+ + Phosphatidylglycerol dihexadec-9-enoyl in the cytosol. phosphatidylglycerol phosphate phosphatase (n-C16:1) (EC 3.1.3.27), no gene assigned.
- L-Serine + CDP-1,2-dihexadec-9-enoylglycerol => CMP + H+ + phosphatidylserine dihexadec-9-enoyl in the cytosol. Phosphatidylserine syntase (n-C16:1) (EC 2.7.8.8), no gene assigned.
- CTP + 1,2-dioctadecanoyl-sn-glycerol 3-phosphate <=> PPi + CDP-1,2-dioctadecanoylglycerol in the cytosol. CDP-diacylglycerol synthetase (n-C18:0) (EC 2.7.7.41), no gene assigned.
- Glycerol-3-phosphate + CDP-1,2-dioctadecanoylglycerol <=> CMP + Phosphatidylglycerophosphate dioctadecanoyl in the cytosol. Phosphatidylglycerol synthase (n-C18:0) (EC 2.7.8.5), no gene assigned.
- H2O + Phosphatidylglycerophosphate dioctadecanoyl => Phosphate + H+ + Phosphatidylglycerol dioctadecanoyl in the cytosol. phosphatidylglycerol phosphate phosphatase (n-C18:0) (EC 3.1.3.27), no gene assigned.
- L-Serine + CDP-1,2-dioctadecanoylglycerol => CMP + H+ + phosphatidylserine dioctadecanoyl in the cytosol. Phosphatidylserine syntase (n-C18:0) (EC 2.7.8.8), no gene assigned.
- CTP + 1,2-dioctadec-11-enoyl-sn-glycerol 3-phosphate <=> PPi + CDP-1,2-dioctadec-11-enoylglycerol in the cytosol. CDP-diacylglycerol synthetase (n-C18:1) (EC 2.7.7.41), no gene assigned.
- Glycerol-3-phosphate + CDP-1,2-dioctadec-11-enoylglycerol <=> CMP + Phosphatidylglycerophosphate dioctadec-11-enoyl in the cytosol. Phosphatidylglycerol synthase (n-C18:1) (EC 2.7.8.5), no gene assigned.
- H2O + Phosphatidylglycerophosphate dioctadec-11-enoyl => Phosphate + H+ + Phosphatidylglycerol dioctadec-11-enoyl in the cytosol. phosphatidylglycerol phosphate phosphatase (n-C18:1) (EC 3.1.3.27), no gene assigned.
- L-Serine + CDP-1,2-dioctadec-11-enoylglycerol => CMP + H+ + phosphatidylserine dioctadec-11-enoyl in the cytosol. Phosphatidylserine syntase (n-C18:1) (EC 2.7.8.8), no gene assigned.
- CTP + flavodoxin (reduced) <=> H2O + dCTP + flavodoxin (oxidized) in the cytosol. ribonucleoside-triphosphate reductase (CTP) (flavodoxin), no gene assigned.
- NADPH + H+ + flavodoxin (oxidized) <=> NADP + flavodoxin (reduced) in the cytosol. flavodoxin reductase (NADPH) (EC 1.18.1.2), no gene assigned.
- ATP + flavodoxin (reduced) <=> H2O + dATP + flavodoxin (oxidized) in the cytosol. ribonucleoside-triphosphate reductase (ATP) (flavodoxin), no gene assigned.
- H+ + dATP + 3-Phosphoglycerate <=> dADP + 1,3-Bisphospho-D-glycerate in the cytosol. rxn90003 (EC 2.7.2.3), no gene assigned.
- H+ + 3-Phosphoglycerate + dGTP <=> 1,3-Bisphospho-D-glycerate + dGDP in the cytosol. rxn90002 (EC 2.7.2.3), no gene assigned.
- CTP + L-Cysteine + 4-phosphopantothenate => Phosphate + H+ + CDP + (R)-4'-Phosphopantothenoyl-L-cysteine in the cytosol. phosphopantothenate-cysteine ligase (EC 6.3.2.5), no gene assigned.
- CTP + 1,2-diisoheptadecanoyl-sn-glycerol 3-phosphate <=> PPi + CDP-1,2-diisoheptadecanoylglycerol in the cytosol. isoheptadecanoyl-phosphatidate cytidylyltransferase (EC 2.7.7.41), no gene assigned.
- L-Serine + CDP-1,2-diisoheptadecanoylglycerol => CMP + H+ + Diisoheptadecanoylphosphatidylserine in the cytosol. isoheptadecanoyl-CDPdiacylglycerol-serine O-phosphatidyltransferase (EC 2.7.8.8), no gene assigned.
- Glycerol-3-phosphate + CDP-1,2-diisoheptadecanoylglycerol => CMP + Diisoheptadecanoylphosphatidylglycerophosphate in the cytosol. isoheptadecanoyl-CDPdiacylglycerol:sn-glycerol-3-phosphate 3-phosphatidyltransferase (EC 2.7.8.5), no gene assigned.
- H2O + Diisoheptadecanoylphosphatidylglycerophosphate => Phosphate + H+ + Diisoheptadecanoylphosphatidylglycerol in the cytosol. isoheptadecanoyl-Phosphatidylglycerophosphate phosphohydrolase (EC 3.1.3.27), no gene assigned.
- CTP + 1,2-dianteisoheptadecanoyl-sn-glycerol 3-phosphate <=> PPi + CDP-1,2-dianteisoheptadecanoylglycerol in the cytosol. anteisoheptadecanoyl-phosphatidate cytidylyltransferase (EC 2.7.7.41), no gene assigned.
- L-Serine + CDP-1,2-dianteisoheptadecanoylglycerol => CMP + H+ + Dianteisoheptadecanoylphosphatidylserine in the cytosol. anteisoheptadecanoyl-CDPdiacylglycerol-serine O-phosphatidyltransferase (EC 2.7.8.8), no gene assigned.
- Glycerol-3-phosphate + CDP-1,2-dianteisoheptadecanoylglycerol => CMP + Dianteisoheptadecanoylphosphatidylglycerophosphate in the cytosol. anteisoheptadecanoyl-CDPdiacylglycerol:sn-glycerol-3-phosphate 3-phosphatidyltransferase (EC 2.7.8.5), no gene assigned.
- H2O + Dianteisoheptadecanoylphosphatidylglycerophosphate => Phosphate + H+ + Dianteisoheptadecanoylphosphatidylglycerol in the cytosol. anteisoheptadecanoyl-Phosphatidylglycerophosphate phosphohydrolase (EC 3.1.3.27), no gene assigned.
- CTP + 1,2-diisotetradecanoyl-sn-glycerol 3-phosphate <=> PPi + CDP-1,2-diisotetradecanoylglycerol in the cytosol. isotetradecanoyl-phosphatidate cytidylyltransferase (EC 2.7.7.41), no gene assigned.
- L-Serine + CDP-1,2-diisotetradecanoylglycerol => CMP + H+ + Diisotetradecanoylphosphatidylserine in the cytosol. isotetradecanoyl-CDPdiacylglycerol-serine O-phosphatidyltransferase (EC 2.7.8.8), no gene assigned.
- Glycerol-3-phosphate + CDP-1,2-diisotetradecanoylglycerol => CMP + Diisotetradecanoylphosphatidylglycerophosphate in the cytosol. isotetradecanoyl-CDPdiacylglycerol:sn-glycerol-3-phosphate 3-phosphatidyltransferase (EC 2.7.8.5), no gene assigned.
- H2O + Diisotetradecanoylphosphatidylglycerophosphate => Phosphate + H+ + Diisotetradecanoylphosphatidylglycerol in the cytosol. isotetradecanoyl-Phosphatidylglycerophosphate phosphohydrolase (EC 3.1.3.27), no gene assigned.
- CTP + 1,2-diisopentadecanoyl-sn-glycerol 3-phosphate <=> PPi + CDP-1,2-diisopentadecanoylglycerol in the cytosol. isopentadecanoyl-phosphatidate cytidylyltransferase (EC 2.7.7.41), no gene assigned.
- L-Serine + CDP-1,2-diisopentadecanoylglycerol => CMP + H+ + Diisopentadecanoylphosphatidylserine in the cytosol. isopentadecanoyl-CDPdiacylglycerol-serine O-phosphatidyltransferase (EC 2.7.8.8), no gene assigned.
- Glycerol-3-phosphate + CDP-1,2-diisopentadecanoylglycerol => CMP + Diisopentadecanoylphosphatidylglycerophosphate in the cytosol. isopentadecanoyl-CDPdiacylglycerol:sn-glycerol-3-phosphate 3-phosphatidyltransferase (EC 2.7.8.5), no gene assigned.
- H2O + Diisopentadecanoylphosphatidylglycerophosphate => Phosphate + H+ + Diisopentadecanoylphosphatidylglycerol in the cytosol. isopentadecanoyl-Phosphatidylglycerophosphate phosphohydrolase (EC 3.1.3.27), no gene assigned.
- CTP + 1,2-dianteisopentadecanoyl-sn-glycerol 3-phosphate <=> PPi + CDP-1,2-dianteisopentadecanoylglycerol in the cytosol. anteisopentadecanoyl-phosphatidate cytidylyltransferase (EC 2.7.7.41), no gene assigned.
- L-Serine + CDP-1,2-dianteisopentadecanoylglycerol => CMP + H+ + Dianteisopentadecanoylphosphatidylserine in the cytosol. anteisopentadecanoyl-CDPdiacylglycerol-serine O-phosphatidyltransferase (EC 2.7.8.8), no gene assigned.
- Glycerol-3-phosphate + CDP-1,2-dianteisopentadecanoylglycerol => CMP + Dianteisopentadecanoylphosphatidylglycerophosphate in the cytosol. anteisopentadecanoyl-CDPdiacylglycerol:sn-glycerol-3-phosphate 3-phosphatidyltransferase (EC 2.7.8.5), no gene assigned.
- H2O + Dianteisopentadecanoylphosphatidylglycerophosphate => Phosphate + H+ + Dianteisopentadecanoylphosphatidylglycerol in the cytosol. anteisopentadecanoyl-Phosphatidylglycerophosphate phosphohydrolase (EC 3.1.3.27), no gene assigned.
- CTP + 1,2-diisohexadecanoyl-sn-glycerol 3-phosphate <=> PPi + CDP-1,2-diisohexadecanoylglycerol in the cytosol. isohexadecanoyl-phosphatidate cytidylyltransferase (EC 2.7.7.41), no gene assigned.
- L-Serine + CDP-1,2-diisohexadecanoylglycerol => CMP + H+ + Diisohexadecanoylphosphatidylserine in the cytosol. isohexadecanoyl-CDPdiacylglycerol-serine O-phosphatidyltransferase (EC 2.7.8.8), no gene assigned.
- Glycerol-3-phosphate + CDP-1,2-diisohexadecanoylglycerol => CMP + Diisohexadecanoylphosphatidylglycerophosphate in the cytosol. isohexadecanoyl-CDPdiacylglycerol:sn-glycerol-3-phosphate 3-phosphatidyltransferase (EC 2.7.8.5), no gene assigned.
- H2O + Diisohexadecanoylphosphatidylglycerophosphate => Phosphate + H+ + Diisohexadecanoylphosphatidylglycerol in the cytosol. isohexadecanoyl-Phosphatidylglycerophosphate phosphohydrolase (EC 3.1.3.27), no gene assigned.
- D-glucose-6-phosphate <=> D-fructose-6-phosphate in the cytosol. D-Glucose-6-phosphate ketol-isomerase (EC 5.3.1.9), no gene assigned.
- NADP + trans-1,2-Dihydrobenzene-1,2-diol => NADPH + H+ + Catechol in the cytosol. trans-1,2-dihydrobenzene-1,2-diol:NADP+ oxidoreductase (EC 1.3.1.20), no gene assigned.
- H2O + Glycerophosphodiester => Alcohol + Glycerol-3-phosphate in the cytosol. Glycerophosphodiester glycerophosphohydrolase (EC 3.1.4.46), no gene assigned.
- Glycerol-3-phosphate + 0.1 Palmitoyl-CoA + 0.03 strcoa + 0.03 Myristoyl-CoA + 0.07 fa11coa + 0.17 fa12coa + 0.01 fa1coa + 0.2 fa3coa + 0.34 fa4coa + 0.05 fa6coa <=> CoA + 0.01 1ag3p_BS in the cytosol. G3POA_BS (EC 2.3.1.15), no gene assigned.
- Glycerol-3-phosphate + 0.1 Palmitoyl-CoA + 0.03 strcoa + 0.03 Myristoyl-CoA + 0.07 Iso-C17:0 CoA + 0.17 Anteiso-C17:0 CoA + 0.01 Iso-C14:0 CoA + 0.2 Iso-C15:0 CoA + 0.34 Anteiso-C15:0 CoA + 0.05 Iso-C16:0 CoA <=> CoA + 0.01 1ag3p_BS in the cytosol. glycerol-3-phosphate O-acyltransferase (EC 2.3.1.15), no gene assigned.
- Glycerol-3-phosphate + Dodecanoyl-ACP => ACP + 1-dodecanoyl-sn-glycerol 3-phosphate in the cytosol. glycerol-3-phosphate acyltransferase (C12:0) (EC 2.3.1.15), no gene assigned.
- CoA + Myristoyl-ACP <=> Myristoyl-CoA + ACP in the cytosol. tetradecanoyl-ACP:[acyl-carrier-protein] transferase (EC 2.3.1.1), no gene assigned.
- Glycerol-3-phosphate + Myristoyl-CoA => CoA + 1-tetradecanoyl-sn-glycerol 3-phosphate in the cytosol. myristoyl-glycerol-3-phosphate O-acyltransferase (EC 2.3.1.15), no gene assigned.
- Myristoyl-ACP + 1-tetradecanoyl-sn-glycerol 3-phosphate => ACP + 1,2-ditetradecanoyl-sn-glycerol 3-phosphate in the cytosol. 1-tetradecanoyl-sn-glycerol 3-phosphate O-acyltransferase (n-C14:0) (EC 2.3.1.51), no gene assigned.
- Tetradecenoyl-ACP + 1-tetradec-7-enoyl-sn-glycerol 3-phosphate <=> ACP + 1,2-ditetradec-7-enoyl-sn-glycerol 3-phosphate in the cytosol. 1-tetradec-7-enoyl-sn-glycerol 3-phosphate O-acyltransferase (n-C14:1) (EC 2.3.1.51), no gene assigned.
- Octadecenoyl-ACP + 1-octadec-11-enoyl-sn-glycerol 3-phosphate <=> ACP + 1,2-dioctadec-11-enoyl-sn-glycerol 3-phosphate in the cytosol. 1-octadec-7-enoyl-sn-glycerol 3-phosphate O-acyltransferase (n-C18:1) (EC 2.3.1.51), no gene assigned.
- Glycerol-3-phosphate + Tetradecenoyl-ACP <=> ACP + 1-tetradec-7-enoyl-sn-glycerol 3-phosphate in the cytosol. glycerol-3-phosphate acyltransferase (C14:1) (EC 2.3.1.15), no gene assigned.
- Glycerol-3-phosphate + Octadecenoyl-ACP <=> ACP + 1-octadec-11-enoyl-sn-glycerol 3-phosphate in the cytosol. glycerol-3-phosphate acyltransferase (C18:1) (EC 2.3.1.15), no gene assigned.
- H2O + 1-octadec-11-enoyl-sn-glycerol 3-phosphate => H+ + Glycerol-3-phosphate + octadecenoate in the cytosol. Lysophospholipase L1 (2-acylglycerophosphotidate, n-C18:1) (periplasm) (EC 3.1.1.5), no gene assigned.
- Glycerol-3-phosphate + Myristoyl-ACP => ACP + 1-tetradecanoyl-sn-glycerol 3-phosphate in the cytosol. glycerol-3-phosphate acyltransferase (C14:0) (EC 2.3.1.15), no gene assigned.
- H2O + 1-tetradecanoyl-sn-glycerol 3-phosphate => H+ + Glycerol-3-phosphate + Myristic acid in the cytosol. Lysophospholipase L1 (2-acylglycerophosphotidate, n-C14:0) (periplasm) (EC 3.1.1.5), no gene assigned.
- Glycerol-3-phosphate + Palmitoyl-ACP => ACP + 1-hexadecanoyl-sn-glycerol 3-phosphate in the cytosol. glycerol-3-phosphate acyltransferase (C16:0) (EC 2.3.1.15), no gene assigned.
- Palmitoyl-ACP + 1-hexadecanoyl-sn-glycerol 3-phosphate => ACP + 1,2-dihexadecanoyl-sn-glycerol 3-phosphate in the cytosol. 1-hexadecanoyl-sn-glycerol 3-phosphate O-acyltransferase (n-C16:0) (EC 2.3.1.51), no gene assigned.
- H2O + 1-hexadecanoyl-sn-glycerol 3-phosphate => H+ + Glycerol-3-phosphate + Palmitate in the cytosol. Lysophospholipase L1 (2-acylglycerophosphotidate, n-C16:0) (periplasm) (EC 3.1.1.5), no gene assigned.
- Glycerol-3-phosphate + Hexadecenoyl-ACP => ACP + 1-hexadec-9-enoyl-sn-glycerol 3-phosphate in the cytosol. glycerol-3-phosphate acyltransferase (C16:1) (EC 2.3.1.15), no gene assigned.
- Hexadecenoyl-ACP + 1-hexadec-9-enoyl-sn-glycerol 3-phosphate => ACP + 1,2-dihexadec-9-enoyl-sn-glycerol 3-phosphate in the cytosol. 1-hexadec-7-enoyl-sn-glycerol 3-phosphate O-acyltransferase (n-C16:1) (EC 2.3.1.51), no gene assigned.
- H2O + 1-hexadec-9-enoyl-sn-glycerol 3-phosphate => H+ + Glycerol-3-phosphate + hexadecenoate in the cytosol. Lysophospholipase L1 (2-acylglycerophosphotidate, n-C16:1) (periplasm) (EC 3.1.1.5), no gene assigned.
- Glycerol-3-phosphate + Octadecanoyl-ACP => ACP + 1-octadecanoyl-sn-glycerol 3-phosphate in the cytosol. glycerol-3-phosphate acyltransferase (C18:0) (EC 2.3.1.15), no gene assigned.
- Octadecanoyl-ACP + 1-octadecanoyl-sn-glycerol 3-phosphate => ACP + 1,2-dioctadecanoyl-sn-glycerol 3-phosphate in the cytosol. 1-octadecanoyl-sn-glycerol 3-phosphate O-acyltransferase (n-C18:0) (EC 2.3.1.51), no gene assigned.